Organism: Shewanella fodinae. Proteins placed by automatic annotation (unreviewed entries).

Sub-pathway: 1-deoxy-D-xylulose 5-phosphate from D-glyceraldehyde 3-phosphate and pyruvate
Step 1 of 1: 1-deoxy-D-xylulose-5-phosphate synthase (EC 2.2.1.7). Genes: dxs (EDC91_104153, A0A4R2FJL4)
  D-glyceraldehyde 3-phosphate + pyruvate + H(+) = 1-deoxy-D-xylulose 5-phosphate + CO2 [RHEA:12605]

Pathway: 1-deoxy-D-xylulose 5-phosphate biosynthesis (metabolic intermediate biosynthesis) in Shewanella fodinae.
